AGORA2 Acinetobacter sp WC 141: Aminosugar metabolism
Organism: Acinetobacter sp WC 141
9 reactions and 10 genes.

1. Glutamine-Fructose-6-Phosphate Transaminase, EC 2.6.1.16
   D-Fructose 6-phosphate + L-glutamine → D-Glucosamine 6-phosphate + L-glutamate  (cytosol)
   Genes: 903915.3.2329.peg

2. UDP-N-Acetylglucosamine Diphosphorylase, EC 2.7.7.23
   N-Acetyl-D-glucosamine 1-phosphate + H+ + UTP → Diphosphate + UDP-N-acetyl-alpha-D-glucosamine(2-)  (cytosol)
   Genes: 903915.3.2328_5_4.peg

3. UDP-N-acetylglucosamine 2-epimerase, EC 5.1.3.14
   UDP-N-acetyl-alpha-D-glucosamine(2-) ⇌ UDP-N-acetyl-D-mannosamine  (cytosol)
   Genes: ACINWC141_RS17625

4. UDP-N-acetyl-D-glucosamine 2-epimerase (Hydrolysis), EC 3.2.1.183, 5.1.3.14, 5.1.3.7
   H2O + UDP-N-acetyl-alpha-D-glucosamine(2-) ⇌ N-acetyl-D-mannosamine + H+ + UDP  (cytosol)
   Genes: ACINWC141_RS17625

5. N-acetylneuraminate synthase, EC 2.5.1.56, 4.1.3.19
   N-acetyl-D-mannosamine + H2O + Phosphoenolpyruvate → N-acetylneuraminate + phosphate  (cytosol)
   Genes: ACINWC141_RS02045

6. CMP Sialic Acid Synthase, EC 2.7.7.43
   N-acetylneuraminate + CTP → CMP-N-acetyl-beta-neuraminate(2-) + Diphosphate  (cytosol)
   Genes: ACINWC141_RS02035 or ACINWC141_RS02030

7. UDP-N-Acetylglucosamine 4-Epimerase, EC 5.1.3.7
   UDP-N-acetyl-alpha-D-glucosamine(2-) ⇌ UDP-N-acetyl-D-galactosamine(2-)  (cytosol)
   Genes: ACINWC141_RS08580 or ACINWC141_RS02090

8. UDP-N-acetylglucosamine acyltransferase, EC 2.3.1.129
   (R)-3-Hydroxytetradecanoyl-[acyl-carrier protein] + UDP-N-acetyl-alpha-D-glucosamine(2-) ⇌ acyl carrier protein + UDP-3-O-(3-hydroxytetradecanoyl)-N-acetylglucosamine  (cytosol)
   Genes: ACINWC141_RS08695

9. UDP-N-acetylglucosamine 1-carboxyvinyltransferase (EC 2.5.1.7)
   Phosphoenolpyruvate + UDP-N-acetyl-alpha-D-glucosamine(2-) ⇌ phosphate + UDP-N-acetyl-3-O-(1-carboxyvinyl)-D-glucosamine  (cytosol)
   Genes: ACINWC141_RS09365

Genes: ACINWC141_RS02045, ACINWC141_RS02035, ACINWC141_RS02030, 903915.3.2329.peg, ACINWC141_RS17625, ACINWC141_RS08580, ACINWC141_RS02090, ACINWC141_RS08695, ACINWC141_RS09365, 903915.3.2328_5_4.peg